Organism: Rufibacter radiotolerans. Proteins placed by automatic annotation (unreviewed entries).

Sub-pathway: S-adenosylmethioninamine from S-adenosyl-L-methionine
Step 1 of 1: adenosylmethionine decarboxylase (EC 4.1.1.50). Genes: speE (TH63_08435, A0A0H4VPN2)
  S-adenosyl-L-methionine + H(+) = S-adenosyl 3-(methylsulfanyl)propylamine + CO2 [RHEA:15981]

Pathway: S-adenosylmethioninamine biosynthesis (amine and polyamine biosynthesis) in Rufibacter radiotolerans.
